Roseitalea-porphyridii (paromita98/RECONSTRUCTION-OF-GENOME-SCALE-METABOLIC-MODEL): glycogen biosynthesis I (from ADP-D-Glucose)
Organism: Roseitalea porphyridii
5 reactions and 1 gene.

1. alpha-D-Glucose 1-phosphate 1,6-phosphomutase, EC 5.4.2.2, 2.7.5.1
   Glucose-1-phosphate <-> D-glucose-6-phosphate  (cytosol)

2. D-Ribose 1,5-phosphomutase, EC 5.4.2.7, 2.7.5.6
   Ribose 1-phosphate <-> ribose-5-phosphate  (cytosol)
   Genes: NZ_CP036532_1_697046_695862

3. alpha-D-Hexose 1-phosphate 1,6-phosphomutase, EC 5.4.2.2, 2.7.5.1
   alpha-D-Hexose 1-phosphate <-> alpha-D-Hexose 6-phosphate  (cytosol)

4. alpha-D-glucose 1,6-phosphomutase, EC 5.4.2.2, 2.7.5.1
   Glucose-1-phosphate <-> beta-D-Glucose 6-phosphate  (cytosol)

5. D-Ribose 1,5-phosphomutase, EC 5.4.2.7, 2.7.5.6
   Ribose 1-phosphate <-> alpha-D-Ribose 5-phosphate  (cytosol)
   Genes: NZ_CP036532_1_697046_695862